Pathway: alpha-Linolenic acid metabolism - Lupinus angustifolius (narrow-leaved blue lupine)
KEGG pathway lang00592
Organism: Lupinus angustifolius (narrow-leaved blue lupine) (Eukaryotes > Plants > Eudicots > Pea family)
The steps and any description are KEGG's general ones. This genome's genes are matched to them by orthology.
Class: Metabolism > Lipid metabolism

[Jasmonic acid biosynthesis (module M00113, complete in this genome)]
(1) (9Z,12Z,15Z)-Octadecatrienoic acid => 13(S)-HPOT. (9Z,12Z,15Z)-Octadecatrienoic acid + Oxygen <=> 13(S)-HPOT (R07869, EC 1.13.11.12). Catalysed by lipoxygenase: 109334380, 109351540, 109351541, 109340657, 109351988, 109363322, 109325809, 109359905, 109332787.
(2) 13(S)-HPOT => (9Z,15Z)-(13S)-12,13-Epoxyoctadeca-9,11,15-trienoic acid. 13(S)-HPOT <=> (9Z,15Z)-(13S)-12,13-Epoxyoctadeca-9,11,15-trienoic acid + H2O (R07863, EC 4.2.1.92). Catalysed by hydroperoxide dehydratase: 109327498, 109343925, 109361377, 109351522, 109358663.
(3) (9Z,15Z)-(13S)-12,13-Epoxyoctadeca-9,11,15-trienoic acid <=> (9S,13S,15Z)-12-Oxophyto-10,15-dienoate (R03402, EC 5.3.99.6). Catalysed by allene oxide cyclase: 109347405, 109354114, 109355798, 109326575, 109353304, 109359238, 109335008.
(4) (9S,13S,15Z)-12-Oxophyto-10,15-dienoate => (9S,13S,15Z)-12-Oxo-10,11-dihydrophyto-15-enoate. (9S,13S,15Z)-12-Oxo-10,11-dihydrophyto-15-enoate + NADP+ <=> (9S,13S,15Z)-12-Oxophyto-10,15-dienoate + NADPH + H+ (R03401, EC 1.3.1.42). Catalysed by 12-oxophytodienoic acid reductase: 109347704, 109326924, 109362521, 109331294, 109340001, 109340013, 109352136.
(5) (9S,13S,15Z)-12-Oxo-10,11-dihydrophyto-15-enoate => OPC8-CoA. ATP + (9S,13S,15Z)-12-Oxo-10,11-dihydrophyto-15-enoate + CoA <=> AMP + Diphosphate + OPC8-CoA (R07887, EC 6.2.1.-). Catalysed by OPC-8:0 CoA ligase 1: 109352131, 109325907.
(6) OPC8-CoA => trans-2-Enoyl-OPC8-CoA. OPC8-CoA + FAD <=> trans-2-Enoyl-OPC8-CoA + FADH2 (R07888, EC 1.3.3.6). Catalysed by acyl-CoA oxidase: 109362443, 109349645, 109331529, 109359355, 109332987, 109348886, 109348887, 109352641, 109351850, 109349634.
(7) trans-2-Enoyl-OPC8-CoA => 3-Oxo-OPC8-CoA. 3-Hydroxy-OPC8-CoA <=> trans-2-Enoyl-OPC8-CoA + H2O (R07889, EC 4.2.1.17). Catalysed by enoyl-CoA hydratase/3-hydroxyacyl-CoA dehydrogenase: 109343445, 109358341, 109340259, 109330029. Alternatively: 3-Hydroxy-OPC8-CoA + NAD+ <=> 3-Oxo-OPC8-CoA + NADH + H+ (R07890, EC 1.1.1.211, 1.1.1.35). Catalysed by enoyl-CoA hydratase/3-hydroxyacyl-CoA dehydrogenase: 109343445, 109358341, 109340259, 109330029.
(8) 3-Oxo-OPC8-CoA => OPC6-CoA. OPC6-CoA + Acetyl-CoA <=> CoA + 3-Oxo-OPC8-CoA (R07891, EC 2.3.1.16). Catalysed by acetyl-CoA acyltransferase 1: 109336314, 109339747, 109362222, 109338708, 109351610.
(9) OPC6-CoA => trans-2-Enoyl-OPC6-CoA. OPC6-CoA + FAD <=> trans-2-Enoyl-OPC6-CoA + FADH2 (R07892, EC 1.3.3.6). Catalysed by acyl-CoA oxidase: 109362443, 109349645, 109331529, 109359355, 109332987, 109348886, 109348887, 109352641, 109351850, 109349634.
(10) trans-2-Enoyl-OPC6-CoA => 3-Oxo-OPC6-CoA. 3-Hydroxy-OPC6-CoA <=> trans-2-Enoyl-OPC6-CoA + H2O (R07893, EC 4.2.1.17). Catalysed by enoyl-CoA hydratase/3-hydroxyacyl-CoA dehydrogenase: 109343445, 109358341, 109340259, 109330029. Alternatively: 3-Hydroxy-OPC6-CoA + NAD+ <=> 3-Oxo-OPC6-CoA + NADH + H+ (R07894, EC 1.1.1.211, 1.1.1.35). Catalysed by enoyl-CoA hydratase/3-hydroxyacyl-CoA dehydrogenase: 109343445, 109358341, 109340259, 109330029.
(11) 3-Oxo-OPC6-CoA => OPC4-CoA. OPC4-CoA + Acetyl-CoA <=> CoA + 3-Oxo-OPC6-CoA (R07895, EC 2.3.1.16). Catalysed by acetyl-CoA acyltransferase 1: 109336314, 109339747, 109362222, 109338708, 109351610.
(12) OPC4-CoA => trans-2-Enoyl-OPC4-CoA. OPC4-CoA + FAD <=> trans-2-Enoyl-OPC4-CoA + FADH2 (R07896, EC 1.3.3.6). Catalysed by acyl-CoA oxidase: 109362443, 109349645, 109331529, 109359355, 109332987, 109348886, 109348887, 109352641, 109351850, 109349634.
(13) trans-2-Enoyl-OPC4-CoA => 3-Oxo-OPC4-CoA. 3-Hydroxy-OPC4-CoA <=> trans-2-Enoyl-OPC4-CoA + H2O (R07897, EC 4.2.1.17). Catalysed by enoyl-CoA hydratase/3-hydroxyacyl-CoA dehydrogenase: 109343445, 109358341, 109340259, 109330029. Alternatively: 3-Hydroxy-OPC4-CoA + NAD+ <=> 3-Oxo-OPC4-CoA + NADH + H+ (R07898, EC 1.1.1.211, 1.1.1.35). Catalysed by enoyl-CoA hydratase/3-hydroxyacyl-CoA dehydrogenase: 109343445, 109358341, 109340259, 109330029.
(14) 3-Oxo-OPC4-CoA => (+)-7-Isojasmonic acid CoA. (+)-7-Isojasmonic acid CoA + Acetyl-CoA <=> CoA + 3-Oxo-OPC4-CoA (R07899, EC 2.3.1.16). Catalysed by acetyl-CoA acyltransferase 1: 109336314, 109339747, 109362222, 109338708, 109351610.
(15) (+)-7-Isojasmonic acid CoA => (+)-7-Isojasmonic acid. Reaction R07902. No gene is listed for this step.

[Further reactions]
* (9Z,12Z,15Z)-Octadecatrienoic acid => 9(S)-HPOT. (9Z,12Z,15Z)-Octadecatrienoic acid + Oxygen <=> 9(S)-HPOT (R07864, EC 1.13.11.12). Catalysed by lipoxygenase: 109334380, 109351540, 109351541, 109340657, 109351988, 109363322, 109325809, 109359905, 109332787.
* 9(S)-HPOT => 9,10-EOT. 9(S)-HPOT <=> 9,10-EOT + H2O (R07865, EC 4.2.1.92). Catalysed by hydroperoxide dehydratase: 109327498, 109343925, 109361377, 109351522, 109358663.
* 9(S)-HPOT => 3,6-Nonadienal + 9-Oxononanoic acid. 9(S)-HPOT <=> 9-Oxononanoic acid + 3,6-Nonadienal (R07868). Catalysed by hydroperoxide lyase: 109358329.
* (9Z,12Z,15Z)-Octadecatrienoic acid => 2(R)-HPOT. (9Z,12Z,15Z)-Octadecatrienoic acid + Oxygen <=> 2(R)-HPOT (R12775, EC 1.13.11.92). Catalysed by fatty acid alpha-dioxygenase: 109336245, 109347296, 109330607.
* 13(S)-HPOT => 3-Hexenal + 12-Oxo-9(Z)-dodecenoic acid. 13(S)-HPOT <=> 12-Oxo-9(Z)-dodecenoic acid + 3-Hexenal (R07870). Catalysed by hydroperoxide lyase: 109358329.
* 3-Hexenal => 3-Hexenol. 3-Hexenal + NADH + H+ <=> 3-Hexenol + NAD+ (R10783, EC 1.1.1.1). Catalysed by alcohol dehydrogenase class-P: 109332641, 109344336, 109328454, 109328455, 109337819, 109337825, 109326489, 109326490, 109326491.
* 9-Hydroxy-12-oxo-10(E),15(Z)-octadecadienoic acid => 9-Hydroxy-12-oxo-15(Z)-octadecenoic acid. 9-Hydroxy-12-oxo-10(E),15(Z)-octadecadienoic acid + NADPH + H+ <=> 9-Hydroxy-12-oxo-15(Z)-octadecenoic acid + NADP+ (R12141, EC 1.3.1.-). Catalysed by chloroplastic oxoene reductase: 109353115, 109353116, 109355615, 109360660.
* (-)-Jasmonic acid => Methyl jasmonate. S-Adenosyl-L-methionine + (-)-Jasmonic acid <=> S-Adenosyl-L-homocysteine + Methyl jasmonate (R05759, EC 2.1.1.141). Catalysed by jasmonate O-methyltransferase: 109357657.
* Phosphatidylcholine => (9Z,12Z,15Z)-Octadecatrienoic acid. Phosphatidylcholine + H2O <=> 1-Acyl-sn-glycero-3-phosphocholine + (9Z,12Z,15Z)-Octadecatrienoic acid (R07859, EC 3.1.1.4). Catalysed by secretory phospholipase A2: 109351106, 109358080, 109332456; TAG lipase / steryl ester hydrolase / phospholipase A2 / LPA acyltransferase: 109348192, 109337240, 109341517.
* Phosphatidylcholine => (9Z,12Z,15Z)-Octadecatrienoic acid. Phosphatidylcholine + H2O <=> 2-Acyl-sn-glycero-3-phosphocholine + (9Z,12Z,15Z)-Octadecatrienoic acid (R07860, EC 3.1.1.32). Catalysed by phospholipase A1: 109354162, 109354174; phospholipase A1: 109340570, 109332936, 109349504.

[Compounds on the reference map, across all species]
Phosphatidylcholine; (9S,13S,15Z)-12-Oxophyto-10,15-dienoate; (9Z,15Z)-(13S)-12,13-Epoxyoctadeca-9,11,15-trienoic acid; (9S,13S,15Z)-12-Oxo-10,11-dihydrophyto-15-enoate; 13(S)-HPOT; (9Z,12Z,15Z)-Octadecatrienoic acid; (-)-Jasmonic acid; 3-Hexenol; Methyl jasmonate; Stearidonic acid; Traumatic acid; Traumatin; 3-Hexenal; 12-Oxo-9(Z)-dodecenoic acid; 13(S)-HOT; (+)-7-Isojasmonic acid; (+)-7-Isomethyljasmonate; Etherolenic acid; Colnelenic acid; 9(S)-HPOT; 9-Oxononanoic acid; 3,6-Nonadienal; 9,10-EOT; 10-OPDA; 9(S)-HOT; OPC8-CoA; trans-2-Enoyl-OPC8-CoA; 3-Oxo-OPC8-CoA; OPC6-CoA; trans-2-Enoyl-OPC6-CoA; 3-Oxo-OPC6-CoA; OPC4-CoA; trans-2-Enoyl-OPC4-CoA; 3-Oxo-OPC4-CoA; (+)-7-Isojasmonic acid CoA; 2(R)-HPOT; 2(R)-HOT; Heptadecatrienal; Norlinolenic acid; Volicitin; 17-Hydroxylinolenic acid; (3Z)-Hex-3-en-1-yl acetate; 9-Hydroxy-12-oxo-10(E),15(Z)-octadecadienoic acid; 9-Hydroxy-12-oxo-15(Z)-octadecenoic acid

[Modules complete in this genome]
* Jasmonic acid biosynthesis (M00113)
